Organism: Vanilla planifolia
Source: MapMan bin assignment (PLAZA 5.0)

Genes assigned to this bin (2):
- HPP92_006516
- HPP92_018591

MapMan bin: Cell cycle organisation > DNA replication > elongation > DNA polymerase delta complex > component POLD2
Identifier: 13.2.3.2.2
Parent bin: Cell cycle organisation > DNA replication > elongation > DNA polymerase delta complex
